Organism: Spirodela polyrhiza
Source: MapMan bin assignment (PLAZA 5.0)

Genes assigned to this bin (2):
- Spipo0G0055300
- Spipo32G0011600

MapMan bin: Protein biosynthesis > organelle machinery > translation initiation > initiation factor (IF-2)
Identifier: 17.7.3.3
Parent bin: Protein biosynthesis > organelle machinery > translation initiation
